# Protein modification > targeting peptide maturation > endomembrane system > SPC endoplasmic signal peptidase complex > component SPCs1

Organism: Amborella trichopoda
Source: MapMan bin assignment (PLAZA 5.0)

Genes assigned to this bin (2):
- ATR0561G166
- ATR1098G064

Identifier: 18.11.1.1.2
Parent bin: Protein modification > targeting peptide maturation > endomembrane system > SPC endoplasmic signal peptidase complex
